One subsystem of Path2Models BMID000000140267, a genome-scale metabolic model of Korarchaeum cryptofilum (strain OPF8): 2 reactions and 2 genes.
The model assigns no subsystems; reactions are grouped by the KEGG pathway of their KEGG reaction, so a group may be only a fragment of its pathway. Arrows are two-way because the pipeline did not curate directions.

1. R07771, EC 2.7.7.63
   AMP + a [lipoyl-carrier protein] N6-lipoyl-L-lysine <-> lipoyl-AMP(1-) + apoprotein  (intracellular)
   Genes: KCR_RS02980

2. ATP:lipoate adenylyltransferase, EC 2.7.7.63
   H(+) + lipoate + ATP <-> diphosphate(3-) + lipoyl-AMP(1-)  (intracellular)
   Genes: KCR_RS02980 or MetaCyc_GH12_580_MONOMER

Genes: KCR_RS02980, MetaCyc_GH12_580_MONOMER

Subsystem: Lipoic acid metabolism